Cell cycle organisation > mitosis and meiosis > meiotic recombination > meiotic double strand break processing
Eucalyptus grandis, MapMan bin assignment (PLAZA 5.0)

Identifier: 13.3.5.3
Parent bin: Cell cycle organisation > mitosis and meiosis > meiotic recombination
Child terms with annotated genes: Cell cycle organisation > mitosis and meiosis > meiotic recombination > meiotic double strand break processing > MRE11-RAD50-NBS1 (MRN) complex (3); Cell cycle organisation > mitosis and meiosis > meiotic recombination > meiotic double strand break processing > ssDNA endonuclease (COM1/SAE2) (1)

Cell cycle organisation > mitosis and meiosis > meiotic recombination > meiotic double strand break processing > MRE11-RAD50-NBS1 (MRN) complex (3):
- LOC104433933 (nijmegen breakage syndrome 1 protein)
- LOC104448396 (double-strand break repair protein MRE11)
- LOC104456005 (DNA repair protein RAD50)

Cell cycle organisation > mitosis and meiosis > meiotic recombination > meiotic double strand break processing > ssDNA endonuclease (COM1/SAE2) (1):
- LOC104423592 (protein gamma response 1)
